# Cornified envelope formation - Augochlora pura
KEGG pathway apur04382
Organism: Augochlora pura (Eukaryotes > Animals > Insects > Hymenoptera)
Genes are placed on KEGG's reference pathway by orthology. The organism may not use every step.
Only part of this genome's gene assignments is listed here.
Class: Organismal Systems > Development and regeneration

Genes
* Lace (144478567): serine palmitoyltransferase [K00654; EC 2.3.1.50]
* Pp2a-29b (144473899): serine/threonine-protein phosphatase 2A regulatory subunit A [K03456]
* Tws (144478998): serine/threonine-protein phosphatase 2A regulatory subunit B [K04354]
* Mts (144472107): serine/threonine-protein phosphatase 2A catalytic subunit [K04382; EC 3.1.3.16]
* 144476390: elongation of very long chain fatty acids protein 4 [K10249; EC 2.3.1.199]
* 144471498: serine/threonine-protein phosphatase 2A regulatory subunit B'' [K11583]
* Wdb (144468683): serine/threonine-protein phosphatase 2A regulatory subunit B' [K11584]
* 144470369: serine/threonine-protein phosphatase 2A regulatory subunit B' [K11584]
